Complex: Predicted complex BACC1-BPTF-HMGXB4-IL1A and others
Organism: Homo sapiens
Complex Portal accession: CPX-20660

Components:
IL1A (Interleukin-1 alpha, UniProt P01583)
SMARCA1 (SWI/SNF-related matrix-associated actin-dependent regulator of chromatin subfamily A member 1, UniProt P28370)
MAGEA3 (Melanoma-associated antigen 3, UniProt P43357)
MAGEA6 (Melanoma-associated antigen 6, UniProt P43360)
OMP (Olfactory marker protein, UniProt P47874)
BPTF (Nucleosome-remodeling factor subunit BPTF, UniProt Q12830)
BACC1 (BPTF-associated chromatin complex component 1, UniProt Q8IXM2)
HMGXB4 (HMG domain-containing protein 4, UniProt Q9UGU5)

hu.MAP: huMAP3_14567.1
Evidence: machine learning method evidence used in automatic assertion (ECO:0008004)